Chromatin organisation > histone chaperone activities > CAF1 histone chaperone complex > component CAF1a/FAS1
Oryza brachyantha, MapMan bin assignment (PLAZA 5.0)

Identifier: 12.2.1.1
Parent bin: Chromatin organisation > histone chaperone activities > CAF1 histone chaperone complex

Genes assigned to this bin (3):
- LOC102707167 (chromatin assembly factor 1 subunit FSM)
- OB07G17150
- OB0313G10010
